Organism: Thermobifida cellulosilytica TB100. Proteins placed by automatic annotation (unreviewed entries).

Sub-pathway: L-serine from 3-phospho-D-glycerate
Step 1 of 3: phosphoglycerate dehydrogenase (EC 1.1.1.95); 2-oxoglutarate reductase (EC 1.1.1.399). Genes: AC529_08155 (A0A147KJ02)
  (2R)-3-phosphoglycerate + NAD(+) = 3-phosphooxypyruvate + NADH + H(+) [RHEA:12641]
  (R)-2-hydroxyglutarate + NAD(+) = 2-oxoglutarate + NADH + H(+) [RHEA:49612]
Step 2 of 3: phosphoserine transaminase (EC 2.6.1.52). Genes: serC (AC529_02130, A0A147KLR5)
  O-phospho-L-serine + 2-oxoglutarate = 3-phosphooxypyruvate + L-glutamate [RHEA:14329]
  4-(phosphooxy)-L-threonine + 2-oxoglutarate = (R)-3-hydroxy-2-oxo-4-phosphooxybutanoate + L-glutamate [RHEA:16573]
Step 3 of 3: phosphoserine phosphatase (EC 3.1.3.3). Genes: AC529_11860 (A0A147KGN0)
  O-phospho-L-serine + H2O = L-serine + phosphate [RHEA:21208]
  O-phospho-D-serine + H2O = D-serine + phosphate [RHEA:24873]

Pathway: L-serine biosynthesis (amino-acid biosynthesis) in Thermobifida cellulosilytica TB100.
